C5-Branched dibasic acid metabolism - Pseudomonas benzopyrenica
KEGG pathway pben00660
Organism: Pseudomonas benzopyrenica (Prokaryotes > Bacteria > other Gammaproteobacteria > Pseudomonas)
Genes are placed on KEGG's reference pathway by orthology. The organism may not use every step.
Only part of this genome's gene assignments is listed here.
Class: Metabolism > Carbohydrate metabolism

Reactions:
(R)-2-Methylmalate <=> 2-Methylmaleate. (R)-2-Methylmalate <=> 2-Methylmaleate + H2O (R03896, EC 4.2.1.35). Catalysed by 3-isopropylmalate/(R)-2-methylmalate dehydratase large subunit: leuC (V6W80_13070); 3-isopropylmalate/(R)-2-methylmalate dehydratase small subunit: leuD (V6W80_13065).
2-Methylmaleate <=> D-erythro-3-Methylmalate. 2-Methylmaleate + H2O <=> D-erythro-3-Methylmalate (R03898, EC 4.2.1.35). Catalysed by 3-isopropylmalate/(R)-2-methylmalate dehydratase large subunit: leuC; 3-isopropylmalate/(R)-2-methylmalate dehydratase small subunit: leuD.
Pyruvate => (S)-2-Acetolactate. (S)-2-Acetolactate + CO2 <=> 2 Pyruvate (R00226, EC 2.2.1.6). Catalysed by acetolactate synthase I/III small subunit: ilvN (V6W80_02095).
Itaconate <=> Itaconyl-CoA. ATP + Itaconate + CoA <=> ADP + Orthophosphate + Itaconyl-CoA (R02404, EC 6.2.1.5). Catalysed by succinyl-CoA synthetase alpha subunit: sucD (V6W80_07060); succinyl-CoA synthetase beta subunit: sucC (V6W80_07055).
